# Nitrogen metabolism - Staphylococcus schleiferi 2317-03
KEGG pathway sscz00910
Organism: Staphylococcus schleiferi 2317-03 (Prokaryotes > Bacteria > Bacilli > Staphylococcus)
Projected from a reference pathway through KEGG orthologs, so not all of it need apply to this organism.
Class: Metabolism > Energy metabolism

Assimilatory nitrate reduction, nitrate => ammonia (module M00531, partly present)
1) Nitrate <=> Nitrite. Nitrite + Acceptor + H2O <=> Nitrate + Reduced acceptor (R00798, EC 1.7.99.-). Catalysed by nitrate reductase / nitrite oxidoreductase, alpha subunit: narZ (RN70_02515); nitrate reductase / nitrite oxidoreductase, beta subunit: narH (RN70_02520); nitrate reductase gamma subunit: RN70_02530.
2) Nitrite => Ammonia. Ammonia + 3 NAD+ + 2 H2O <=> Nitrite + 3 NADH + 3 H+ (R00787, EC 1.7.1.4). Catalysed by nitrite reductase [NAD(P)H] small subunit: RN70_02505; nitrite reductase [NAD(P)H] large subunit: RN70_02500. Alternatively: Ammonia + 3 NADP+ + 2 H2O <=> Nitrite + 3 NADPH + 3 H+ (R00789, EC 1.7.1.4). Catalysed by nitrite reductase [NAD(P)H] small subunit: RN70_02505; nitrite reductase [NAD(P)H] large subunit: RN70_02500.

Further reactions
  Nitrate => Nitrite. Nitrate + Hydroquinone <=> Nitrite + Quinone + H2O (R09497, EC 1.7.5.1). Catalysed by nitrate reductase / nitrite oxidoreductase, alpha subunit: narZ; nitrate reductase / nitrite oxidoreductase, beta subunit: narH; nitrate reductase gamma subunit: RN70_02530.
  Carbamoyl phosphate => Carbamate. ATP + Carbamate <=> ADP + Carbamoyl phosphate (R01395, EC 2.7.2.2). Catalysed by carbamate kinase: RN70_00640, RN70_00850.
  Ammonia => L-Glutamine. ATP + L-Glutamate + Ammonia <=> ADP + Orthophosphate + L-Glutamine (R00253, EC 6.3.1.2). Catalysed by glutamine synthetase: RN70_07680.
  L-Glutamate <=> Ammonia. L-Glutamate + NAD+ + H2O <=> 2-Oxoglutarate + Ammonia + NADH + H+ (R00243, EC 1.4.1.2). Catalysed by glutamate dehydrogenase: RN70_09445.
  L-Glutamate <=> Ammonia. L-Glutamate + NADP+ + H2O <=> 2-Oxoglutarate + Ammonia + NADPH + H+ (R00248, EC 1.4.1.13). Catalysed by glutamate synthase (NADPH) large chain: RN70_11745; glutamate synthase (NADPH) small chain: RN70_11740.
  L-Glutamine => L-Glutamate. 2 L-Glutamate + NADP+ <=> L-Glutamine + 2-Oxoglutarate + NADPH + H+ (R00114, EC 1.4.1.13). Catalysed by glutamate synthase (NADPH) large chain: RN70_11745; glutamate synthase (NADPH) small chain: RN70_11740.
  CO2 => HCO3-. HCO3- + H+ <=> CO2 + H2O (R10092, EC 4.2.1.1). Catalysed by carbonic anhydrase: RN70_04515.
  2-Nitropropane => Nitrite. Ethylnitronate + Oxygen + Reduced FMN <=> Acetaldehyde + Nitrite + FMN + H2O (R00025, EC 1.13.12.16). Catalysed by nitronate monooxygenase: RN70_09630.
  Formamide => Ammonia + Formate. Formamide + H2O <=> Formate + Ammonia (R00524, EC 3.5.1.49). Catalysed by formamidase: RN70_09475.
